Organism: Zostera marina. Proteins placed by automatic annotation (unreviewed entries).

Other members. Genes: ZOSMA_52G00120 (A0A0K9NX39), ZOSMA_159G00530 (A0A0K9PVC0), ZOSMA_114G00590 (A0A0K9Q4K9)

Pathway: protein sumoylation (protein modification) in Zostera marina.
